# Amino sugar and nucleotide sugar metabolism - Maniola jurtina (meadow brown)
KEGG pathway mju00520
Organism: Maniola jurtina (meadow brown) (Eukaryotes > Animals > Insects > Lepidoptera)
Projected from a reference pathway through KEGG orthologs, so not all of it need apply to this organism.
Class: Metabolism > Glycan biosynthesis and metabolism

UDP-GlcNAc biosynthesis, eukaryotes, Fru-6P => UDP-GlcNAc (module M00892, complete in this genome):
(1) D-Fructose 6-phosphate => D-Glucosamine 6-phosphate. L-Glutamine + D-Fructose 6-phosphate <=> L-Glutamate + D-Glucosamine 6-phosphate (R00768, EC 2.6.1.16). Catalysed by glutamine---fructose-6-phosphate transaminase (isomerizing): 123864295.
(2) D-Glucosamine 6-phosphate => N-Acetyl-D-glucosamine 6-phosphate. Acetyl-CoA + D-Glucosamine 6-phosphate <=> CoA + N-Acetyl-D-glucosamine 6-phosphate (R02058, EC 2.3.1.4). Catalysed by glucosamine-phosphate N-acetyltransferase: Gnpnat (123874790).
(3) N-Acetyl-D-glucosamine 6-phosphate <=> N-Acetyl-alpha-D-glucosamine 1-phosphate (R08193, EC 5.4.2.3). Catalysed by phosphoacetylglucosamine mutase: nst (123877489).
(4) N-Acetyl-alpha-D-glucosamine 1-phosphate => UDP-N-acetyl-alpha-D-glucosamine. UTP + N-Acetyl-alpha-D-glucosamine 1-phosphate <=> Diphosphate + UDP-N-acetyl-alpha-D-glucosamine (R00416, EC 2.7.7.23). Catalysed by UDP-N-acetylglucosamine/UDP-N-acetylgalactosamine diphosphorylase: mmy (123879568).

UDP-Glc biosynthesis, Glc => UDP-Glc (module M00549, complete in this genome):
(1) alpha-D-Glucose => alpha-D-Glucose 6-phosphate. ATP + alpha-D-Glucose <=> ADP + alpha-D-Glucose 6-phosphate (R01786, EC 2.7.1.1). Catalysed by hexokinase: Hex-A (123870369), 123877384.
(2) alpha-D-Glucose 6-phosphate <=> D-Glucose 1-phosphate. D-Glucose 1-phosphate <=> alpha-D-Glucose 6-phosphate (R00959, EC 5.4.2.2). Catalysed by phosphoglucomutase: Pgm1 (123873715); phosphoglucomutase / phosphopentomutase: Pgm2a (123869285).
(3) D-Glucose 1-phosphate <=> UDP-glucose. UTP + D-Glucose 1-phosphate <=> Diphosphate + UDP-glucose (R00289, EC 2.7.7.9). Catalysed by UTP--glucose-1-phosphate uridylyltransferase: UGP (123877024).

GDP-Man biosynthesis, Man => GDP-Man (module M01015, complete in this genome):
(1) D-Mannose => D-Mannose 6-phosphate. ATP + D-Mannose <=> ADP + D-Mannose 6-phosphate (R01326, EC 2.7.1.1). Catalysed by hexokinase: Hex-A, 123877384.
(2) D-Mannose 6-phosphate <=> D-Mannose 1-phosphate (R01818, EC 5.4.2.8). Catalysed by phosphomannomutase: Pmm2 (123872102).
(3) D-Mannose 1-phosphate <=> GDP-mannose. GTP + D-Mannose 1-phosphate <=> Diphosphate + GDP-mannose (R00885, EC 2.7.7.13). Catalysed by mannose-1-phosphate guanylyltransferase: Gmppa (123865247), Gmppb (123876740).

UDP-Gal biosynthesis, Gal => UDP-Gal (module M00554, complete in this genome):
(1) alpha-D-Galactose => alpha-D-Galactose 1-phosphate. ATP + alpha-D-Galactose <=> ADP + alpha-D-Galactose 1-phosphate (R01092, EC 2.7.1.6). Catalysed by galactokinase: 123871614.
(2) alpha-D-Galactose 1-phosphate <=> UDP-alpha-D-galactose. UDP-glucose + alpha-D-Galactose 1-phosphate <=> D-Glucose 1-phosphate + UDP-alpha-D-galactose (R00955, EC 2.7.7.12). Catalysed by UDPglucose--hexose-1-phosphate uridylyltransferase: Galt (123879582).

UDP-Xyl/L-Ara biosynthesis, UDP-Glc => UDP-Xyl => UDP-L-Ala (module M00997, partly present):
(1) UDP-glucose => UDP-glucuronate. UDP-glucose + H2O + 2 NAD+ <=> UDP-glucuronate + 2 NADH + 2 H+ (R00286, EC 1.1.1.22). Catalysed by UDPglucose 6-dehydrogenase: sgl (123878790).
(2) UDP-glucuronate => UDP-D-xylose. UDP-glucuronate <=> UDP-D-xylose + CO2 (R01384, EC 4.1.1.35). Catalysed by UDP-glucuronate decarboxylase: Uxs (123864866).
(3) UDP-D-xylose <=> UDP-L-arabinose. Reaction R01473. No gene is listed for this step.

Further reactions:
N-Acetyl-alpha-D-galactosamine 1-phosphate <=> UDP-N-acetyl-D-galactosamine. UTP + N-Acetyl-alpha-D-galactosamine 1-phosphate <=> Diphosphate + UDP-N-acetyl-D-galactosamine (R10183, EC 2.7.7.83). Catalysed by UDP-N-acetylglucosamine/UDP-N-acetylgalactosamine diphosphorylase: mmy.
D-Fructose 6-phosphate <=> D-Mannose 6-phosphate. D-Mannose 6-phosphate <=> D-Fructose 6-phosphate (R00772, EC 5.3.1.8). Catalysed by mannose-6-phosphate isomerase: Mpi (123869080).
UDP-glucose <=> UDP-alpha-D-galactose (R00291, EC 5.1.3.2). Catalysed by UDP-glucose 4-epimerase: 123875683.
D-Glucosamine 6-phosphate => D-Fructose 6-phosphate. D-Glucosamine 6-phosphate + H2O <=> D-Fructose 6-phosphate + Ammonia (R00765, EC 3.5.99.6). Catalysed by glucosamine-6-phosphate deaminase: Oscillin (123876457).
UDP-N-acetyl-alpha-D-glucosamine => Chitin. UDP-N-acetyl-alpha-D-glucosamine + Chitin <=> UDP + Chitin (R02335, EC 2.4.1.16). Catalysed by chitin synthase: kkv (123864234), 123869296.
Chitin => N-Acetyl-D-glucosamine. Chitin + H2O <=> N-Acetyl-D-glucosamine + Chitin (R01206, EC 3.2.1.14). Catalysed by chitinase: 123865146, 123865189, Cht11 (123869849), Cht7 (123871604), 123872314, Cht5 (123876669), Chi-h (123877023), Cht2 (123879210), ChiR1 (123880842).
N-Acetyl-D-glucosamine 6-phosphate => D-Glucosamine 6-phosphate. N-Acetyl-D-glucosamine 6-phosphate + H2O <=> D-Glucosamine 6-phosphate + Acetate (R02059, EC 3.5.1.25). Catalysed by N-acetylglucosamine-6-phosphate deacetylase: 123866070.
D-Glucosamine => D-Glucosamine 6-phosphate. ATP + D-Glucosamine <=> ADP + D-Glucosamine 6-phosphate (R01961, EC 2.7.1.1). Catalysed by hexokinase: Hex-A, 123877384.
Chitin => Chitobiose. Chitin + H2O <=> Chitobiose + Chitin (R02334, EC 3.2.1.14). Catalysed by chitinase: 123865146, 123865189, Cht11, Cht7, 123872314, Cht5, Chi-h, Cht2, ChiR1.
Chitobiose => N-Acetyl-D-glucosamine. Chitobiose + H2O <=> 2 N-Acetyl-D-glucosamine (R00022, EC 3.2.1.52). Catalysed by hexosaminidase: Hexo2 (123868295), Hexo1 (123869918), 123875530, 123875531.
alpha-D-Glucose 6-phosphate <=> beta-D-Fructose 6-phosphate (R02740, EC 5.3.1.9). Catalysed by glucose-6-phosphate isomerase: Pgi (123865291).
alpha-D-Glucose 6-phosphate <=> D-Fructose 6-phosphate (R13199, EC 5.3.1.9). Catalysed by glucose-6-phosphate isomerase: Pgi.
D-Fructose => D-Fructose 6-phosphate. ATP + D-Fructose <=> ADP + D-Fructose 6-phosphate (R00760, EC 2.7.1.1). Catalysed by hexokinase: Hex-A, 123877384.
N-Acetyl-D-galactosamine => N-Acetyl-alpha-D-galactosamine 1-phosphate. N-Acetyl-D-galactosamine + ATP <=> N-Acetyl-alpha-D-galactosamine 1-phosphate + ADP (R08967, EC 2.7.1.157). Catalysed by N-acetylgalactosamine kinase: Galk (123876202).

Modules complete in this genome:
UDP-Glc biosynthesis, Glc => UDP-Glc (M00549)
UDP-Gal biosynthesis, Gal => UDP-Gal (M00554)
UDP-GlcNAc biosynthesis, eukaryotes, Fru-6P => UDP-GlcNAc (M00892)
GDP-Man biosynthesis, Man => GDP-Man (M01015)
GDP-Man biosynthesis, Fru-6P => GDP-Man (M01000)
